Organism: Acinetobacter courvalinii. Proteins placed by automatic annotation (unreviewed entries).

Sub-pathway: 2-hydroxy-3-oxobutyl phosphate from D-ribulose 5-phosphate
Step 1 of 1: 3,4-dihydroxy-2-butanone-4-phosphate synthase (EC 4.1.99.12). Genes: ribB (F888_01357, N9RBU2), ribB (F888_00574, N9RMN1)
  D-ribulose 5-phosphate = (2S)-2-hydroxy-3-oxobutyl phosphate + formate + H(+) [RHEA:18457]

Sub-pathway: 5-amino-6-(D-ribitylamino)uracil from GTP
Step 1 of 4: GTP cyclohydrolase II (EC 3.5.4.25). Genes: ribA (F888_00887, N9RNI3)
  GTP + 4 H2O = 2,5-diamino-6-hydroxy-4-(5-phosphoribosylamino)-pyrimidine + formate + 2 phosphate + 3 H(+) [RHEA:23704]
Step 2 of 4: diaminohydroxyphosphoribosylaminopyrimidine deaminase (EC 3.5.4.26); 5-amino-6-(5-phosphoribosylamino)uracil reductase (EC 1.1.1.193). Genes: F888_00267 (N9RNK4)
  2,5-diamino-6-hydroxy-4-(5-phosphoribosylamino)-pyrimidine + H2O + H(+) = 5-amino-6-(5-phospho-D-ribosylamino)uracil + NH4(+) [RHEA:21868]
  5-amino-6-(5-phospho-D-ribitylamino)uracil + NADP(+) = 5-amino-6-(5-phospho-D-ribosylamino)uracil + NADPH + H(+) [RHEA:17845]

Sub-pathway: riboflavin from 2-hydroxy-3-oxobutyl phosphate and 5-amino-6-(D-ribitylamino)uracil
Step 1 of 2: 6,7-dimethyl-8-ribityllumazine synthase (EC 2.5.1.78). Genes: ribH (F888_00573, N9Q2B6)
  (2S)-2-hydroxy-3-oxobutyl phosphate + 5-amino-6-(D-ribitylamino)uracil = 6,7-dimethyl-8-(1-D-ribityl)lumazine + phosphate + 2 H2O + H(+) [RHEA:26152]

Pathway: riboflavin biosynthesis (cofactor biosynthesis) in Acinetobacter courvalinii.
